Organism: Xylanimonas cellulosilytica DSM 15894. Proteins placed by automatic annotation (unreviewed entries).

Sub-pathway: FMN from riboflavin (ATP route)
Step 1 of 1: riboflavin kinase (EC 2.7.1.26); FAD synthase (EC 2.7.7.2). Genes: Xcel_1215 (D1C057)
  riboflavin + ATP = FMN + ADP + H(+) [RHEA:14357]
  FMN + ATP + H(+) = FAD + diphosphate [RHEA:17237]

Pathway: FMN biosynthesis (cofactor biosynthesis) in Xylanimonas cellulosilytica DSM 15894.
